L-proline biosynthesis in Actinoplanes xinjiangensis

Class: Amino-acid biosynthesis. Proteins placed by automatic annotation (unreviewed entries).

Sub-pathway: L-glutamate 5-semialdehyde from L-glutamate
Step 1 of 2: glutamate 5-kinase (EC 2.7.2.11). Genes: proB (BC793_11581, A0A316FA61)
  L-glutamate + ATP = L-glutamyl 5-phosphate + ADP [RHEA:14877]
Step 2 of 2: glutamate-5-semialdehyde dehydrogenase (EC 1.2.1.41). Genes: proA (BC793_11580, A0A316F939)
  L-glutamate 5-semialdehyde + phosphate + NADP(+) = L-glutamyl 5-phosphate + NADPH + H(+) [RHEA:19541]

Sub-pathway: L-proline from L-glutamate 5-semialdehyde
Step 1 of 1: pyrroline-5-carboxylate reductase (EC 1.5.1.2). Genes: proC (BC793_104376, A0A316FL97)
  L-proline + NADP(+) = (S)-1-pyrroline-5-carboxylate + NADPH + 2 H(+) [RHEA:14109]
  L-proline + NAD(+) = (S)-1-pyrroline-5-carboxylate + NADH + 2 H(+) [RHEA:14105]

Not placed at a step:
Other members. Genes: BC793_103442 (A0A316FS74)
